Hypericibacter-adhaerens (paromita98/RECONSTRUCTION-OF-GENOME-SCALE-METABOLIC-MODEL): polymethylated quercetin biosynthesis
Organism: Hypericibacter adhaerens
3 reactions.

reaction | equation | compartment | EC | gene rule | PMID
rxn01556_c0: S-Adenosyl-L-methionine:3,5,7,3',4'-pentahydroxyfavone 3-O-methyltransferase | S-Adenosyl-L-methionine + Quercetin ⇌ S-Adenosyl-homocysteine + 3-O-Methylquercetin | cytosol | 2.1.1.76 | - | -
rxn02561_c0: S-Adenosyl-L-methionine:5,7,3',4'-tetrahydroxyflavone 3'-O-methyltransferase | S-Adenosyl-L-methionine + Luteolin ⇌ H+ + S-Adenosyl-homocysteine + Chrysoeriol | cytosol | 2.1.1.42 | - | -
rxn03410_c0: S-Adenosyl-L-methionine:kaempferol 3-O-methyltransferase | S-Adenosyl-L-methionine + Luteolin ⇌ H+ + S-Adenosyl-homocysteine + 3-Methoxyapigenin | cytosol | 2.1.1.76 | - | -